A KEGG organism pathway
Organism: Marinomonas arctica (Prokaryotes > Bacteria > other Gammaproteobacteria > Marinomonas)
Projected from a reference pathway through KEGG orthologs, so not all of it need apply to this organism.

## Reaction sequence 1
1) 3-Phospho-D-glycerate => 3-Phosphonooxypyruvate. 3-Phospho-D-glycerate + NAD+ <=> 3-Phosphonooxypyruvate + NADH + H+ (R01513, EC 1.1.1.95). Catalysed by D-3-phosphoglycerate dehydrogenase / 2-oxoglutarate reductase: IBG28_13665, serA (IBG28_20195).
2) 3-Phosphonooxypyruvate => O-Phospho-L-serine. O-Phospho-L-serine + 2-Oxoglutarate <=> 3-Phosphonooxypyruvate + L-Glutamate (R04173, EC 2.6.1.52). Catalysed by phosphoserine aminotransferase: serC (IBG28_07555).
3) O-Phospho-L-serine => L-Serine. O-Phospho-L-serine + H2O <=> L-Serine + Orthophosphate (R00582, EC 3.1.3.3). Catalysed by phosphoserine phosphatase: serB (IBG28_05355).

## Reaction sequence 2 (genes listed for only part of it)
1) Glycine => L-Serine. 5,10-Methylenetetrahydrofolate + Glycine + H2O <=> Tetrahydrofolate + L-Serine (R00945, EC 2.1.2.1). Catalysed by glycine hydroxymethyltransferase: IBG28_09690.
2) L-Serine => Hydroxypyruvate. L-Serine + Glyoxylate <=> Hydroxypyruvate + Glycine (R00588, EC 2.6.1.45). Catalysed by alanine-glyoxylate transaminase / serine-glyoxylate transaminase / serine-pyruvate transaminase: IBG28_08180.
3) Hydroxypyruvate => D-Glycerate. D-Glycerate + NAD+ <=> Hydroxypyruvate + NADH + H+ (R01388, EC 1.1.1.29). Catalysed by glycerate dehydrogenase: IBG28_10080.
4) D-Glycerate => 2-Phospho-D-glycerate. Reaction R08572. No gene is listed for this step.
5) 2-Phospho-D-glycerate <=> Phosphoenolpyruvate. 2-Phospho-D-glycerate <=> Phosphoenolpyruvate + H2O (R00658, EC 4.2.1.11). Catalysed by enolase 1/2/3: eno (IBG28_05300).
6) Phosphoenolpyruvate => Oxaloacetate. Orthophosphate + Oxaloacetate <=> H2O + Phosphoenolpyruvate + CO2 (R00345, EC 4.1.1.31). Catalysed by phosphoenolpyruvate carboxylase: ppc (IBG28_05075).
7) Oxaloacetate => (S)-Malate. Reaction R00342. No gene is listed for this step.
8) (S)-Malate => L-Malyl-CoA. Reaction R01256. No gene is listed for this step.
9) L-Malyl-CoA => Glyoxylate. Reaction R00473. No gene is listed for this step.
10) Glyoxylate => Glycine. Reaction R00588 (IBG28_08180), as in step 2 of reaction sequence 2.

## Reaction sequence 3 (genes listed for only part of it)
1) Formaldehyde => Glycerone. Reaction R01440. No gene is listed for this step.
2) Glycerone => Glycerone phosphate. Reaction R01011. No gene is listed for this step.
3) Glycerone phosphate <=> D-Fructose 1,6-bisphosphate. D-Fructose 1,6-bisphosphate <=> Glycerone phosphate + D-Glyceraldehyde 3-phosphate (R01068, EC 4.1.2.13). Catalysed by fructose-bisphosphate aldolase, class II: IBG28_20230.
4) D-Fructose 1,6-bisphosphate => D-Fructose 6-phosphate. D-Fructose 1,6-bisphosphate + H2O <=> D-Fructose 6-phosphate + Orthophosphate (R00762, EC 3.1.3.11). Catalysed by fructose-1,6-bisphosphatase I: IBG28_19540.

## Further reactions
- Acetate <=> Acetyl phosphate. ATP + Acetate <=> ADP + Acetyl phosphate (R00315, EC 2.7.2.1). Catalysed by acetate kinase: IBG28_09200.
- Acetyl phosphate <=> Acetyl-CoA. Acetyl-CoA + Orthophosphate <=> CoA + Acetyl phosphate (R00230, EC 2.3.1.8). Catalysed by phosphate acetyltransferase: pta (IBG28_09195).
- Acetate <=> Acetyl-CoA. ATP + Acetate + CoA <=> AMP + Diphosphate + Acetyl-CoA (R00235, EC 6.2.1.1). Catalysed by acetyl-CoA synthetase: acs (IBG28_06950).
- L-Serine => 5,10-Methylenetetrahydromethanopterin. L-Serine + 5,6,7,8-Tetrahydromethanopterin <=> 5,10-Methylenetetrahydromethanopterin + Glycine + H2O (R09099, EC 2.1.2.1). Catalysed by glycine hydroxymethyltransferase: IBG28_09690.
- 2-Phospho-D-glycerate <=> 3-Phospho-D-glycerate (R01518, EC 5.4.2.12). Catalysed by 2,3-bisphosphoglycerate-independent phosphoglycerate mutase: IBG28_18655.
- Pyruvate => Phosphoenolpyruvate. ATP + Pyruvate + H2O <=> AMP + Phosphoenolpyruvate + Orthophosphate (R00199, EC 2.7.9.2). Catalysed by pyruvate, water dikinase: ppsA (IBG28_05820).
- Formaldehyde => Formate. Formaldehyde + NAD+ + H2O <=> Formate + NADH + H+ (R00604, EC 1.2.1.46). Catalysed by glutathione-independent formaldehyde dehydrogenase: fdhA (IBG28_06690).
- S-(Hydroxymethyl)glutathione => S-Formylglutathione. S-(Hydroxymethyl)glutathione + NAD+ <=> S-Formylglutathione + NADH + H+ (R06983, EC 1.1.1.284). Catalysed by S-(hydroxymethyl)glutathione dehydrogenase / alcohol dehydrogenase: IBG28_04075.
- S-Formylglutathione => Formate. S-Formylglutathione + H2O <=> Formate + Glutathione (R00527, EC 3.1.2.12). Catalysed by S-formylglutathione hydrolase: fghA (IBG28_04080).

This pathway is Methane metabolism - Marinomonas arctica.
KEGG pathway mard00680
Class: Metabolism > Energy metabolism

## Modules complete in this genome
- Serine biosynthesis, glycerate-3P => serine (M00020)
